Organism: Amycolatopsis bartoniae. Proteins placed by automatic annotation (unreviewed entries).

Sub-pathway: sulfite from sulfate
Step 1 of 3: sulfate adenylyltransferase (EC 2.7.7.4); adenylyl-sulfate kinase (EC 2.7.1.25). Genes: cysC (GCM10017566_58230, A0A8H9IZV2), cysC (GCM10017566_29510, A0A8H9J082)
  sulfate + ATP + H(+) = adenosine 5'-phosphosulfate + diphosphate [RHEA:18133]
  adenosine 5'-phosphosulfate + ATP = 3'-phosphoadenylyl sulfate + ADP + H(+) [RHEA:24152]

Pathway: hydrogen sulfide biosynthesis (sulfur metabolism) in Amycolatopsis bartoniae.
